Organism: Phocicoccus schoeneichii. Proteins placed by automatic annotation (unreviewed entries).

Sub-pathway: FMN from riboflavin (ATP route)
Step 1 of 1: riboflavin kinase (EC 2.7.1.26); FAD synthase (EC 2.7.7.2). Genes: ribF (JEOSCH030_01021, A0A6V7RGV4)
  riboflavin + ATP = FMN + ADP + H(+) [RHEA:14357]
  FMN + ATP + H(+) = FAD + diphosphate [RHEA:17237]

Pathway: FMN biosynthesis (cofactor biosynthesis) in Phocicoccus schoeneichii.
